Organism: Anopheles aquasalis. Proteins placed by automatic annotation (unreviewed entries).

Other members. Genes: T1DK22

Pathway: protein lipoylation via exogenous pathway (protein modification) in Anopheles aquasalis.
